RNA biosynthesis > transcriptional regulation > transcription factor (BZR)
Coffea canephora, MapMan bin assignment (PLAZA 5.0)

Identifier: 15.5.37
Parent bin: RNA biosynthesis > transcriptional regulation

Genes assigned to this bin (7):
Cc05_g10900, Cc07_g09100, Cc09_g08060, Cc06_g00820, Cc10_g03290, Cc02_g37950, Cc02_g15790
